EMBL GEMs Paracoccus sanguinis DSM 29303: Aromatic Compounds Degradation, Toluene Pathway
Organism: Paracoccus sanguinis DSM 29303
3 reactions and 2 genes.
The model file names no subsystems; reactions are grouped by the subsystem or pathway that their identifiers have in BiGG, VMH, KEGG or MetaCyc, so a group may be only a fragment of its pathway.

- O2 + Catechol => 2-Hydroxymuconate semialdehyde in the cytosol. Catechol 2 3 dioxygenase (EC 1.13.11.2), encoded by WP_036731469.1.
- H2O + 2-Hydroxymuconate semialdehyde => Formate + 2 H+ + 2-Oxopent-4-enoate in the cytosol. 2 hydroxymuconic semi aldehyde (EC 3.7.1.9), encoded by WP_036733097.1.
- H+ + NADH + O2 + Toluene => H2O + NAD+ + Benzyl alcohol in the cytosol. Toluene monooxygenase  pWW0 (EC 1.14.13, 1.14.13.), no gene assigned.

Genes: WP_036731469.1, WP_036733097.1